A KEGG organism pathway
Organism: Chryseobacterium nepalense (Prokaryotes > Bacteria > Bacteroidota > Chryseobacterium)
Genes are placed on KEGG's reference pathway by orthology. The organism may not use every step.

[Reaction sequence 1 (genes listed for only part of it)]
1. Sulfur-carrier protein => Adenylyl-[sulfur-carrier protein]. Reaction R07459. No gene is listed for this step.
2. Adenylyl-[sulfur-carrier protein] => Thiocarboxy-[sulfur-carrier protein]. Reaction R07461. No gene is listed for this step.
3. New starting compound: L-Tyrosine => Iminoglycine. L-Tyrosine + S-Adenosyl-L-methionine + Reduced acceptor <=> Iminoglycine + 4-Cresol + 5'-Deoxyadenosine + L-Methionine + Acceptor (R10246, EC 4.1.99.19). Catalysed by 2-iminoacetate synthase: thiH (M0D58_10010).
4. 1-Deoxy-D-xylulose 5-phosphate + Iminoglycine + Thiocarboxy-[sulfur-carrier protein] => 2-[(2R,5Z)-2-Carboxy-4-methylthiazol-5(2H)-ylidene]ethyl phosphate. 1-Deoxy-D-xylulose 5-phosphate + Iminoglycine + Thiocarboxy-[sulfur-carrier protein] <=> 2-[(2R,5Z)-2-Carboxy-4-methylthiazol-5(2H)-ylidene]ethyl phosphate + Sulfur-carrier protein + 2 H2O (R10247, EC 2.8.1.10). Catalysed by thiazole synthase: M0D58_10015.
5. 2-[(2R,5Z)-2-Carboxy-4-methylthiazol-5(2H)-ylidene]ethyl phosphate => 2-(2-Carboxy-4-methylthiazol-5-yl)ethyl phosphate. Reaction R09977. No gene is listed for this step.
6. New starting compound: Aminoimidazole ribotide => 4-Amino-2-methyl-5-(phosphooxymethyl)pyrimidine. Aminoimidazole ribotide + S-Adenosyl-L-methionine <=> 4-Amino-2-methyl-5-(phosphooxymethyl)pyrimidine + 5'-Deoxyadenosine + L-Methionine + Formate + CO (R03472, EC 4.1.99.17). Catalysed by phosphomethylpyrimidine synthase: thiC (M0D58_10035).
7. 4-Amino-2-methyl-5-(phosphooxymethyl)pyrimidine => 4-Amino-5-hydroxymethyl-2-methylpyrimidine diphosphate. ATP + 4-Amino-2-methyl-5-(phosphooxymethyl)pyrimidine <=> ADP + 4-Amino-5-hydroxymethyl-2-methylpyrimidine diphosphate (R04509, EC 2.7.4.7). Catalysed by hydroxymethylpyrimidine/phosphomethylpyrimidine kinase: M0D58_10025.
8. 4-Amino-5-hydroxymethyl-2-methylpyrimidine diphosphate + 2-(2-Carboxy-4-methylthiazol-5-yl)ethyl phosphate => Thiamin monophosphate. 4-Amino-5-hydroxymethyl-2-methylpyrimidine diphosphate + 2-(2-Carboxy-4-methylthiazol-5-yl)ethyl phosphate <=> Thiamin monophosphate + Diphosphate + CO2 (R10712, EC 2.5.1.3). Catalysed by thiamine-phosphate pyrophosphorylase: thiE (M0D58_10020), M0D58_10030.
9. Thiamin monophosphate => Thiamin diphosphate. ATP + Thiamin monophosphate <=> ADP + Thiamin diphosphate (R00617, EC 2.7.4.16). Catalysed by thiamine-monophosphate kinase: thiL (M0D58_10775).

[Reaction sequence 2 (genes listed for only part of it)]
1. 5-(2-Hydroxyethyl)-4-methylthiazole => 4-Methyl-5-(2-phosphooxyethyl)thiazole. Reaction R04448. No gene is listed for this step.
2. New starting compound: 4-Amino-5-hydroxymethyl-2-methylpyrimidine => 4-Amino-2-methyl-5-(phosphooxymethyl)pyrimidine. ATP + 4-Amino-5-hydroxymethyl-2-methylpyrimidine <=> ADP + 4-Amino-2-methyl-5-(phosphooxymethyl)pyrimidine (R03471, EC 2.7.1.49). Catalysed by hydroxymethylpyrimidine/phosphomethylpyrimidine kinase: M0D58_10025.
3. 4-Amino-2-methyl-5-(phosphooxymethyl)pyrimidine => 4-Amino-5-hydroxymethyl-2-methylpyrimidine diphosphate. Reaction R04509 (M0D58_10025), as in step 7 of reaction sequence 1.
4. 4-Amino-5-hydroxymethyl-2-methylpyrimidine diphosphate + 4-Methyl-5-(2-phosphooxyethyl)thiazole => Thiamin monophosphate. 4-Amino-5-hydroxymethyl-2-methylpyrimidine diphosphate + 4-Methyl-5-(2-phosphooxyethyl)thiazole <=> Diphosphate + Thiamin monophosphate (R03223, EC 2.5.1.3). Catalysed by thiamine-phosphate pyrophosphorylase: thiE, M0D58_10030.

[Further reactions]
- Thiamin monophosphate => Thiamine. Thiamin monophosphate + H2O <=> Thiamine + Orthophosphate (R02135, EC 3.1.3.100). Catalysed by ribosome biogenesis GTPase / thiamine phosphate phosphatase: rsgA (M0D58_02245).
- Thiamine => Thiamin diphosphate. ATP + Thiamine <=> AMP + Thiamin diphosphate (R00619, EC 2.7.6.2). Catalysed by thiamine pyrophosphokinase: M0D58_15655.
- Thiamin diphosphate => Thiamin monophosphate. Thiamin diphosphate + H2O <=> Thiamin monophosphate + Orthophosphate (R00615, EC 3.6.1.-). Catalysed by ribosome biogenesis GTPase / thiamine phosphate phosphatase: rsgA.
- Thiamin diphosphate => Thiamin triphosphate. Thiamin diphosphate + ADP <=> Thiamin triphosphate + AMP (R11319, EC 2.7.4.3). Catalysed by adenylate kinase: M0D58_06470.
- [Enzyme]-cysteine + L-Cysteine => [Enzyme]-S-sulfanylcysteine. [Enzyme]-cysteine + L-Cysteine <=> [Enzyme]-S-sulfanylcysteine + L-Alanine (R07460, EC 2.8.1.7). Catalysed by cysteine desulfurase: M0D58_04485, M0D58_06365.

The pathway described above: Thiamine metabolism - Chryseobacterium nepalense
KEGG pathway cnp00730
Class: Metabolism > Metabolism of cofactors and vitamins
